A KEGG organism pathway
Organism: Eutrema salsugineum (saltwater cress) (Eukaryotes > Plants > Eudicots > Mustard family)
Genes are placed on KEGG's reference pathway by orthology. The organism may not use every step.

[Interactions and regulation (reference wiring, genes placed by orthology)]
  EUTSA_v10014720mg [YKT6] activates the complex of EUTSA_v10004886mg [VTI1] group (EUTSA_v10004886mg [VTI1], EUTSA_v10008719mg [VTI1], EUTSA_v10019111mg [VTI1], EUTSA_v10027921mg [VTI1]) + EUTSA_v10008662mg [SYP5] group (EUTSA_v10008662mg [SYP5], EUTSA_v10015786mg [SYP5], EUTSA_v10019084mg [SYP5], EUTSA_v10021502mg [SYP5]).
  EUTSA_v10009065mg [SFT1] activates the complex of EUTSA_v10014720mg [YKT6] + EUTSA_v10001610mg [GOSR1]/EUTSA_v10008707mg [GOSR1] + EUTSA_v10002594mg [STX5]/EUTSA_v10014023mg [STX5].
  EUTSA_v10006315mg [BET1]/EUTSA_v10026530mg [BET1] activates the complex of EUTSA_v10008741mg [SEC22]/EUTSA_v10015442mg [SEC22]/EUTSA_v10023085mg [SEC22] + EUTSA_v10014611mg [GOSR2]/EUTSA_v10017208mg [GOSR2] + EUTSA_v10002594mg [STX5]/EUTSA_v10014023mg [STX5].
  EUTSA_v10008741mg [SEC22]/EUTSA_v10015442mg [SEC22]/EUTSA_v10023085mg [SEC22] activates the complex of EUTSA_v10002630mg [SEC20] + EUTSA_v10010672mg [USE1]/EUTSA_v10011761mg [USE1] + EUTSA_v10011542mg [STX18].

[Genes]
  EUTSA_v10008289mg: hypothetical protein [K08486]
  EUTSA_v10008327mg: hypothetical protein [K08486]
  EUTSA_v10010514mg: hypothetical protein [K08486]
  EUTSA_v10014211mg: hypothetical protein [K08486]
  EUTSA_v10021072mg: hypothetical protein [K08486]
  EUTSA_v10021203mg: hypothetical protein [K08486]
  EUTSA_v10022793mg: hypothetical protein [K08486]
  EUTSA_v10023607mg: hypothetical protein [K08486]
  EUTSA_v10028836mg: hypothetical protein [K08486]
  EUTSA_v10021138mg: hypothetical protein [K08489]
  EUTSA_v10028804mg: hypothetical protein [K08489]
  EUTSA_v10028977mg: hypothetical protein [K08489]
  EUTSA_v10002594mg: hypothetical protein [K08490]
  EUTSA_v10014023mg: hypothetical protein [K08490]
  EUTSA_v10011542mg: hypothetical protein [K08492]
  EUTSA_v10004886mg: hypothetical protein [K08493]
  EUTSA_v10008719mg: hypothetical protein [K08493]
  EUTSA_v10019111mg: hypothetical protein [K08493]
  EUTSA_v10027921mg: hypothetical protein [K08493]
  EUTSA_v10001610mg: hypothetical protein [K08495]
  EUTSA_v10008707mg: hypothetical protein [K08495]
  EUTSA_v10014611mg: hypothetical protein [K08496]
  EUTSA_v10017208mg: hypothetical protein [K08496]
  EUTSA_v10002630mg: hypothetical protein [K08497]
  EUTSA_v10008609mg: hypothetical protein [K08500]
  EUTSA_v10008662mg: hypothetical protein [K08503]
  EUTSA_v10015786mg: hypothetical protein [K08503]
  EUTSA_v10019084mg: hypothetical protein [K08503]
  EUTSA_v10021502mg: hypothetical protein [K08503]
  EUTSA_v10006315mg: hypothetical protein [K08504]
  EUTSA_v10026530mg: hypothetical protein [K08504]
  EUTSA_v10009065mg: hypothetical protein [K08505]
  EUTSA_v10002642mg: hypothetical protein [K08506]
  EUTSA_v10006366mg: hypothetical protein [K08506]
  EUTSA_v10021337mg: hypothetical protein [K08506]
  EUTSA_v10010672mg: hypothetical protein [K08507]
  EUTSA_v10011761mg: hypothetical protein [K08507]
  EUTSA_v10014162mg: hypothetical protein [K08509]
  EUTSA_v10008729mg: hypothetical protein [K08515]
  EUTSA_v10008733mg: hypothetical protein [K08515]
  EUTSA_v10010674mg: hypothetical protein [K08515]
  EUTSA_v10014617mg: hypothetical protein [K08515]
  EUTSA_v10014623mg: hypothetical protein [K08515]
  EUTSA_v10017216mg: hypothetical protein [K08515]
  EUTSA_v10017717mg: hypothetical protein [K08515]
  EUTSA_v10026189mg: hypothetical protein [K08515]
  EUTSA_v10026196mg: hypothetical protein [K08515]
  EUTSA_v10014720mg: hypothetical protein [K08516]
  EUTSA_v10008741mg: hypothetical protein [K08517]
  EUTSA_v10015442mg: hypothetical protein [K08517]
  EUTSA_v10023085mg: hypothetical protein [K08517]

Name of this pathway: SNARE interactions in vesicular transport - Eutrema salsugineum (saltwater cress)
KEGG pathway eus04130
Class: Genetic Information Processing > Folding, sorting and degradation
